A KEGG organism pathway
Organism: Vescimonas coprocola (Prokaryotes > Bacteria > Clostridia > Vescimonas)
The steps and any description are KEGG's general ones. This genome's genes are matched to them by orthology.

Genes:
* MM50RIKEN_01940: amino acid ABC transporter substrate-binding protein [K02424]
* MM50RIKEN_03840: hypothetical protein [K03086]
* sigA1 (MM50RIKEN_13070): RNA polymerase sigma factor SigA [K03086]
* MM50RIKEN_17280: hypothetical protein [K03086]
* MM50RIKEN_19120: RNA polymerase sigma-54 factor [K03092]
* rpoD (MM50RIKEN_08150): RNA polymerase sigma factor RpoD [K02405]

The pathway described above: Flagellar assembly - Vescimonas coprocola
KEGG pathway vcop02040
Class: Cellular Processes > Cell motility
